Organism: Agromyces fucosus. Proteins placed by automatic annotation (unreviewed entries).

Member: anhydro-N-acetylmuramic acid kinase (EC 2.7.1.170). Genes: anmK (ESP57_06905, A0A4V1QST8)
  1,6-anhydro-N-acetyl-beta-muramate + ATP + H2O = N-acetyl-D-muramate 6-phosphate + ADP + H(+) [RHEA:24952]

Pathway: peptidoglycan recycling (cell wall biogenesis) in Agromyces fucosus.
